FMN biosynthesis in Sungouiella intermedia

Class: Cofactor biosynthesis. Proteins placed by automatic annotation (unreviewed entries).

Other members. Genes: SAMEA4029010_CIC11G00000002156 (A0A1L0B6R8)
